Isoprenoid biosynthesis in Collinsella aerofaciens C11

Genome GCF_003856815.1 (Actinomycetota); 10 of 18 orthologous groups present.

- GpsA, Glycerol-3-phosphate dehydrogenase (COG0240; EC 1.1.1.94): CV096_RS04845 (WP_055250142.1, 335 aa)
- GldA, Glycerol dehydrogenase (COG0371; EC 1.1.1.6): CV096_RS01960 (WP_124785957.1, 366 aa), CV096_RS01965 (WP_124785958.1, 355 aa), CV096_RS05470 (WP_124786223.1, 360 aa)
- Idi, Isopentenyldiphosphate isomerase (COG1443; EC 5.3.3.2): CV096_RS09600 (WP_124786610.1, 313 aa)
- Dxr, 1-deoxy-D-xylulose 5-phosphate reductoisomerase (COG0743; EC 1.1.1.267): CV096_RS04460 (WP_117564265.1, 395 aa)
- IspA, Geranylgeranyl pyrophosphate synthase (COG0142; EC 2.5.1.10): CV096_RS09355 (WP_117774255.1, 337 aa)
- IspD, 2-C-methyl-D-erythritol 4-phosphate cytidylyltransferase (COG1211; EC 2.7.7.60): CV096_RS02235 (WP_117773483.1, 242 aa)
- IspE, 4-diphosphocytidyl-2-C-methyl-D-erythritol 2-phosphate synthase (COG1947; EC 2.7.1.148): CV096_RS02150 (WP_117774375.1, 298 aa)
- IspF, 2-C-methyl-D-erythritol 2,4-cyclodiphosphate synthase (COG0245; EC 4.6.1.12): CV096_RS02240 (WP_117773482.1, 164 aa)
- IspG, 4-hydroxy-3-methylbut-2-enyl diphosphate synthase IspG/GcpE (COG0821; EC 1.17.7.1;EC 1.17.7.3): CV096_RS04470 (WP_124786145.1, 360 aa)
- IspH, 4-Hydroxy-3-methylbut-2-enyl diphosphate reductase IspH (COG0761; EC 1.17.7.4): CV096_RS04865 (WP_233505669.1, 299 aa)
Not found in this genome: GlpA (COG0578), DAK1 (COG2376), PksG (COG3425), HMG1 (COG1257), ERG12 (COG1577), ERG8 (COG3890), MVD1 (COG3407), LldD (COG1304)
